Polypeptide chain elongation in Mycobacterium syngnathidarum

Class: Protein biosynthesis. Proteins placed by automatic annotation (unreviewed entries).

Other members. Genes: efp (BKG61_02960, A0A1S1KH28)
